MapMan bin: Chromatin organisation > nucleosome remodeling > CHD chromatin remodeling activities
Species: Beta vulgaris subsp. vulgaris
Database: MapMan bin assignment (MapMan store resource 534)
Identifier: 12.4.7
Parent bin: Chromatin organisation > nucleosome remodeling
Child terms with annotated genes: Chromatin organisation > nucleosome remodeling > CHD chromatin remodeling activities > CHD1-type chromatin remodeling factor (CHR5) (1); Chromatin organisation > nucleosome remodeling > CHD chromatin remodeling activities > CHD3-type chromatin remodeling factor (PKL/PKR) (2)

Chromatin organisation > nucleosome remodeling > CHD chromatin remodeling activities > CHD1-type chromatin remodeling factor (CHR5) (1):
- bv4_073460_axik

Chromatin organisation > nucleosome remodeling > CHD chromatin remodeling activities > CHD3-type chromatin remodeling factor (PKL/PKR) (2):
bv2_031220_qyax bv7_163270_hthu
